A KEGG organism pathway
Organism: Trueperella pecoris (Prokaryotes > Bacteria > Actinomycetota > Trueperella)
The steps and any description are KEGG's general ones. This genome's genes are matched to them by orthology.

## Interactions and regulation (reference wiring, genes placed by orthology)
Key: -> activation, -| inhibition, => induced expression, =| repressed expression, --- binding, -+- dissociation, ..> indirect effect, -/- lost interaction, ... state change.
Orthophosphate is linked to the complex of HLG82_08410 [pstB] + pstA + HLG82_08420 [pstC] + HLG82_08425 [pstS] (relation type not given)
Lipopolysaccharide is linked to the complex of HLG82_01880 [wzt] + HLG82_01875 [wzm] (relation type not given)
Thiamine is linked to the complex of HLG82_08920 [thiQ] + HLG82_08925 [thiP] + HLG82_08930 [thiB] (relation type not given)
Fe3+ is linked to HLG82_06135 [afuC] (relation type not given)
Molybdate is linked to the complex of modB + modA (relation type not given)
Lipoprotein is linked to HLG82_03640 [lolD] (relation type not given)
Maltose/Maltodextrin is linked to ugpC (relation type not given)
Betaine/Choline/L-Proline is linked to HLG82_01565 [opuBD] (relation type not given)
Galactose oligosaccharide/Cyclomaltodextrin/Maltodextrin is linked to the complex of ugpC + HLG82_07080 [ganQ] + HLG82_07085 [ganP] + HLG82_07090 [cycB] (relation type not given)
Melibiose/Raffinose/Isomaltotriose is linked to the complex of ugpC + HLG82_09470 [msmG] + HLG82_09475 [msmF] (relation type not given)
Lactose/L-Arabinose is linked to the complex of HLG82_07750 [lacG] + HLG82_07755 [lacF] + HLG82_07760 [lacE] (relation type not given)
Mannitol/D-Sorbitol is linked to ugpC (relation type not given)
D-Methionine is linked to the complex of HLG82_03815 [metN] + HLG82_03810 [metI] + HLG82_03805 [metQ] (relation type not given)
Sucrose/Maltose/alpha,alpha-Trehalose is linked to ugpC (relation type not given)
Glutathione is linked to the complex of HLG82_01675 [gsiA] + HLG82_01670 [gsiD] + HLG82_01665 [gsiC] + HLG82_01680 [gsiB] (relation type not given)
Cellobiose is linked to ugpC (relation type not given)
Chitobiose is linked to the complex of HLG82_00525 [chiG] + HLG82_00520 [chiF] + HLG82_00515 [chiE] (relation type not given)
alpha-1,5-L-Arabinobiose/alpha-1,5-L-Arabinotriose/alpha-1,5-L-Arabinotetraose is linked to ugpC (relation type not given)
Chitobiose is linked to ugpC (relation type not given)
D-Glucose/D-Mannose is linked to the complex of ugpC + HLG82_07565 [gtsC] + HLG82_07560 [gtsB] + HLG82_07555 [gtsA] (relation type not given)
Adenosine/Inosine/Uridine is linked to the complex of HLG82_02815 [bmpA] + HLG82_02830 [nupC] + HLG82_02820 [nupA] + HLG82_02825 [nupB] (relation type not given)
Zinc cation is linked to the complex of HLG82_05750 [znuC] + HLG82_05755 [znuB] + HLG82_05025 [znuA]/HLG82_05745 [znuA] (relation type not given)
Zinc cation/Manganese/Fe2+ is linked to the complex of HLG82_04280 [troB] + HLG82_04290 [troD] + HLG82_04285 [troC] + HLG82_04275 [troA] (relation type not given)
AI-2/D-Ribose/D-Xylose is linked to the complex of HLG82_09425 [rbsA] + HLG82_09420 [rbsC] + HLG82_09415 [rbsB] (relation type not given)
Biotin is linked to HLG82_02780 [bioY] (relation type not given)
Biotin is linked to the complex of HLG82_02375 [ecfT] + HLG82_02780 [bioY] (relation type not given)

## Genes
modA (HLG82_10360): molybdate ABC transporter substrate-binding protein [K02020]
modB (HLG82_10355): molybdate ABC transporter permease subunit [K02017, K02018; EC 7.3.2.5]
HLG82_06135: ABC transporter ATP-binding protein [K02010; EC 7.2.2.7]
HLG82_08930: thiamine ABC transporter substrate-binding protein [K02064]
HLG82_08925: iron ABC transporter permease [K02063]
HLG82_08920: ABC transporter ATP-binding protein [K02062; EC 7.6.2.15]
HLG82_01565: hypothetical protein [K05846]
ugpC (HLG82_00475): sn-glycerol-3-phosphate ABC transporter ATP-binding protein UgpC [K10112; EC 7.5.2.-]
HLG82_07090: maltose ABC transporter substrate-binding protein [K15770]
HLG82_07085: ABC transporter permease subunit [K15771]
HLG82_07080: sugar ABC transporter permease [K15772]
HLG82_09475: sugar ABC transporter permease [K10118]
HLG82_09470: carbohydrate ABC transporter permease [K10119]
HLG82_07760: extracellular solute-binding protein [K10188]
HLG82_07755: sugar ABC transporter permease [K10189]
HLG82_07750: carbohydrate ABC transporter permease [K10190]
HLG82_00515: extracellular solute-binding protein [K17244]
HLG82_00520: sugar ABC transporter permease [K17245]
HLG82_00525: carbohydrate ABC transporter permease [K17246]
HLG82_02815: BMP family ABC transporter substrate-binding protein [K07335]
HLG82_02825: ABC transporter permease [K23535]
HLG82_02830: ABC transporter permease [K23536]
HLG82_02820: ABC transporter ATP-binding protein [K23537]
HLG82_07555: carbohydrate ABC transporter substrate-binding protein [K17315]
HLG82_07560: sugar ABC transporter permease [K17316]
HLG82_07565: carbohydrate ABC transporter permease [K17317]
HLG82_09415: ABC transporter substrate-binding protein [K10439]
HLG82_09420: ABC transporter permease [K10440]
HLG82_09425: sugar ABC transporter ATP-binding protein [K10441; EC 7.5.2.7]
HLG82_08425: phosphate ABC transporter substrate-binding protein PstS [K02040]
HLG82_08420: ABC transporter permease subunit [K02037]
pstA (HLG82_08415): phosphate ABC transporter permease PstA [K02038]
HLG82_08410: phosphate ABC transporter ATP-binding protein [K02036; EC 7.3.2.1]
HLG82_03805: ABC transporter substrate-binding protein [K02073]
HLG82_03810: ABC transporter permease [K02072]
HLG82_03815: methionine ABC transporter ATP-binding protein [K02071]
HLG82_01680: ABC transporter family substrate-binding protein [K13889]
HLG82_01665: ABC transporter permease [K13890]
HLG82_01670: ABC transporter permease [K13891]
HLG82_01675: ABC transporter ATP-binding protein [K13892]
HLG82_05025: hypothetical protein [K09815]
HLG82_05745: zinc ABC transporter substrate-binding protein [K09815]
HLG82_05755: metal ABC transporter permease [K09816]
HLG82_05750: metal ABC transporter ATP-binding protein [K09817; EC 7.2.2.20]
HLG82_04275: zinc ABC transporter substrate-binding protein [K11707]
HLG82_04285: metal ABC transporter permease [K11708]
HLG82_04290: metal ABC transporter permease [K11709]
HLG82_04280: metal ABC transporter ATP-binding protein [K11710; EC 7.2.2.5]
HLG82_02780: biotin transporter BioY [K03523]
HLG82_02375: energy-coupling factor transporter transmembrane protein EcfT [K16785]
HLG82_01875: ABC transporter permease [K09690]
HLG82_01880: ABC transporter ATP-binding protein [K09691; EC 7.5.2.14]
HLG82_03640: ATP-binding cassette domain-containing protein [K09810; EC 7.6.2.-]
HLG82_02995: ABC transporter permease [K09811]
ftsE (HLG82_02990): cell division ATP-binding protein FtsE [K09812]
HLG82_05585: ABC transporter ATP-binding protein [K18887]
HLG82_05590: ABC transporter ATP-binding protein [K18888]
cydC (HLG82_03525): thiol reductant ABC exporter subunit CydC [K16012]
cydD (HLG82_03530): thiol reductant ABC exporter subunit CydD [K16013]

This pathway is ABC transporters - Trueperella pecoris.
KEGG pathway tpec02010
Class: Environmental Information Processing > Membrane transport

The ATP-binding cassette (ABC) transporters form one of the largest known protein families, and are widespread in bacteria, archaea, and eukaryotes. They couple ATP hydrolysis to active transport of a wide variety of substrates such as ions, sugars, lipids, sterols, peptides, proteins, and drugs. The structure of a prokaryotic ABC transporter usually consists of three components; typically two integral membrane proteins each having six transmembrane segments, two peripheral proteins that bind and hydrolyze ATP, and a periplasmic (or lipoprotein) substrate-binding protein. Many of the genes for the three components form operons as in fact observed in many bacterial and archaeal genomes. On the other hand, in a typical eukaryotic ABC transporter, the membrane spanning protein and the ATP-binding protein are fused, forming a multi-domain protein with the membrane-spanning domain (MSD) and the nucleotide-binding domain (NBD).
